cellulose biosynthesis

Organism: Quercus suber
Source: CorkoakCyc enzyme list, placed on PMN pathways by enzyme name (computationally predicted pathway/genome database)

Identifier: PWY-1001
Pathway class: Primary Cell Wall; Polysaccharide Biosynthesis; Secondary Cell Wall
Evidence in the reference record: experimental

Summary (from the reference record of this pathway):
Cellulose is present universally in the cell walls of plants. It accounts for about 20% (by weight) of the primary cell walls and about 50% of the secondary cell walls. The primary structure of cellulose is a linear array of D-glucose joined by beta (1,4) glycosyl linkage. The biosynthesis of cellulose is catalyzed by the cellulose synthase enzyme complex which is visualized as rosettes located in the plasma membrane. It is proposed that each rosette is composed of six subunits, and each rosette subunit in turn is composed of 6 cellulose synthases. Each individual cellulose synthase catalyzes the formation of one glucan chain which then associates with neighbor chains of the same rosette to form cellulose microfibrils [PMID 12514238]. In Arabidopsis, at least six cellulose synthase genes were shown to be required in cellulose synthesis. CesA1, CesA3, and CesA6 are involved in cellulose biosynthesis in the primary walls. CesA4, CesA7, and CesA8 are involved in cellulose synthesis in the secondary walls. Mutant and mutant complementation analysis indicate that these isoforms of cellulose synthase are not functionally redundant. UDP-glucose channeled from sucrose degradation is the substrate for cellulose synthesis. It was hypothesized that cellulose synthesis needs a primer. Recent work in cotton has shown that sitosterol-beta-glucose can serve as a primer. UDP-glucose can be used to form sterol cellodextrins from sitosterol-beta-glucose, presumably catalyzed by a cellulose synthase [PMID 11778054]. In addition to cellulose synthase, endo-1,4-beta-glucanase is also required in cellulose biosynthesis. It is possibly involved in trimming off defective glucans from the growing microfibrils, or cleaving off the sitosterol-beta-glucose primer from the growing glucan chains [PMID 11351091].

Reaction steps:
1. UDP-α-D-glucose + cellulose => cellulose + UDP (EC 2.4.1.12; CELLULOSE-SYNTHASE-UDP-FORMING-RXN)
   enzyme: cellulose synthase, encoded by LOC112002096, LOC112002106, LOC111990018, LOC112019405, LOC112019406, LOC112005127, LOC112005131, LOC112005262, LOC112005263, LOC111992614, LOC112006198, LOC112021930, LOC111993683, LOC111993764, LOC112023957, LOC111993813, LOC111993953, LOC111993994, LOC111994012, LOC111994207, LOC111994228, LOC112024895, LOC112024900, LOC112024901, LOC112026131, LOC112008730, LOC112026574, LOC112026576, LOC112027502, LOC112029388, LOC112030420, LOC111984014, LOC112031826, LOC112011865, LOC111984736, LOC112012301, LOC111999097, LOC111985920, LOC111987890, LOC111987892, LOC112038764, LOC112038772, LOC112038774, LOC112015386, LOC112016029

Genes (45): LOC112002096, LOC112002106, LOC111990018, LOC112019405, LOC112019406, LOC112005127, LOC112005131, LOC112005262, LOC112005263, LOC111992614, LOC112006198, LOC112021930, LOC111993683, LOC111993764, LOC112023957, LOC111993813, LOC111993953, LOC111993994, LOC111994012, LOC111994207, LOC111994228, LOC112024895, LOC112024900, LOC112024901, LOC112026131, LOC112008730, LOC112026574, LOC112026576, LOC112027502, LOC112029388, LOC112030420, LOC111984014, LOC112031826, LOC112011865, LOC111984736, LOC112012301, LOC111999097, LOC111985920, LOC111987890, LOC111987892, LOC112038764, LOC112038772, LOC112038774, LOC112015386, LOC112016029
